Pathway: Galactose metabolism - Paenibacillus chitinolyticus
KEGG pathway pchi00052
Organism: Paenibacillus chitinolyticus (Prokaryotes > Bacteria > Bacilli > Paenibacillus)
Derived from the reference map by orthology, which does not show that the pathway is active here.
Class: Metabolism > Carbohydrate metabolism

Galactose degradation, Leloir pathway, galactose => alpha-D-glucose-1P (module M00632, complete in this genome):
1. D-Galactose <=> alpha-D-Galactose (R10619, EC 5.1.3.3). Catalysed by aldose 1-epimerase: PC41400_10650.
2. alpha-D-Galactose => alpha-D-Galactose 1-phosphate. ATP + alpha-D-Galactose <=> ADP + alpha-D-Galactose 1-phosphate (R01092, EC 2.7.1.6). Catalysed by galactokinase: PC41400_00160.
3. alpha-D-Galactose 1-phosphate + UDP-glucose <=> UDP-alpha-D-galactose + D-Glucose 1-phosphate. UDP-glucose + alpha-D-Galactose 1-phosphate <=> D-Glucose 1-phosphate + UDP-alpha-D-galactose (R00955, EC 2.7.7.12). Catalysed by UDPglucose--hexose-1-phosphate uridylyltransferase: PC41400_00150.
4. UDP-alpha-D-galactose <=> UDP-glucose. UDP-glucose <=> UDP-alpha-D-galactose (R00291, EC 5.1.3.2). Catalysed by UDP-glucose 4-epimerase: galE (PC41400_00155), PC41400_05575, PC41400_25030.

Further reactions:
D-Tagatose 6-phosphate <=> D-Tagatose 1,6-bisphosphate. D-Tagatose 6-phosphate + ATP <=> D-Tagatose 1,6-bisphosphate + ADP (R03236, EC 2.7.1.11, 2.7.1.144). Catalysed by 6-phosphofructokinase 1: pfkA (PC41400_09970); tagatose 6-phosphate kinase: pfkB (PC41400_10255).
D-Tagatose 1,6-bisphosphate <=> Glycerone phosphate + D-Glyceraldehyde 3-phosphate (R01069, EC 4.1.2.40). Catalysed by tagatose 1,6-diphosphate aldolase GatY/KbaY: fba (PC41400_10260).
D-Tagatose 6-phosphate <=> D-Tagatose 1,6-bisphosphate. CTP + D-Tagatose 6-phosphate <=> CDP + D-Tagatose 1,6-bisphosphate (R03237, EC 2.7.1.11). Catalysed by 6-phosphofructokinase 1: pfkA.
D-Tagatose 6-phosphate <=> D-Tagatose 1,6-bisphosphate. UTP + D-Tagatose 6-phosphate <=> UDP + D-Tagatose 1,6-bisphosphate (R03238, EC 2.7.1.11). Catalysed by 6-phosphofructokinase 1: pfkA.
D-Tagatose 6-phosphate <=> D-Tagatose 1,6-bisphosphate. ITP + D-Tagatose 6-phosphate <=> IDP + D-Tagatose 1,6-bisphosphate (R03239, EC 2.7.1.11). Catalysed by 6-phosphofructokinase 1: pfkA.
Lactose => alpha-D-Glucose + D-Galactose. Lactose + H2O <=> alpha-D-Glucose + D-Galactose (R01678, EC 3.2.1.23). Catalysed by beta-galactosidase: PC41400_05320, PC41400_16800.
alpha-D-Glucose <=> alpha-D-Glucose 6-phosphate. ATP + alpha-D-Glucose <=> ADP + alpha-D-Glucose 6-phosphate (R01786, EC 2.7.1.2). Catalysed by glucokinase: PC41400_03490, PC41400_10275, PC41400_28425, PC41400_28765.
Galactan => D-Galactose. Galactan + H2O <=> D-Galactose + Galactan (R01105, EC 3.2.1.23). Catalysed by beta-galactosidase: PC41400_05320, PC41400_16800; beta-galactosidase: PC41400_04465.
alpha-D-Galactosyl-(1->3)-1D-myo-inositol <=> D-Galactose + myo-Inositol. alpha-D-Galactosyl-(1->3)-1D-myo-inositol + H2O <=> myo-Inositol + D-Galactose (R01194, EC 3.2.1.22). Catalysed by alpha-galactosidase: PC41400_09705, PC41400_18090.
Raffinose => Sucrose. Raffinose + H2O <=> D-Galactose + Sucrose (R01103, EC 3.2.1.22). Catalysed by alpha-galactosidase: PC41400_09705, PC41400_18090.
Sucrose => D-Glucose + D-Fructose. Sucrose + H2O <=> D-Fructose + D-Glucose (R00801, EC 3.2.1.10, 3.2.1.20, 3.2.1.26). Catalysed by oligo-1,6-glucosidase: PC41400_03945, PC41400_12310, PC41400_25740; alpha-glucosidase: PC41400_20735; beta-fructofuranosidase: PC41400_10725.
Raffinose => Melibiose. Raffinose + H2O <=> Melibiose + D-Fructose (R02410, EC 3.2.1.26). Catalysed by beta-fructofuranosidase: PC41400_10725.
Melibiose => D-Galactose + D-Glucose. Melibiose + H2O <=> D-Galactose + D-Glucose (R01101, EC 3.2.1.22). Catalysed by alpha-galactosidase: PC41400_09705, PC41400_18090.
Stachyose => D-Galactose + Raffinose. Stachyose + H2O <=> Raffinose + D-Galactose (R03634, EC 3.2.1.22). Catalysed by alpha-galactosidase: PC41400_09705, PC41400_18090.
Stachyose => D-Gal alpha 1->6D-Gal alpha 1->6D-Glucose. Stachyose + H2O <=> D-Gal alpha 1->6D-Gal alpha 1->6D-Glucose + D-Fructose (R03635, EC 3.2.1.26). Catalysed by beta-fructofuranosidase: PC41400_10725.
D-Gal alpha 1->6D-Gal alpha 1->6D-Glucose => Melibiose + D-Galactose. D-Gal alpha 1->6D-Gal alpha 1->6D-Glucose + H2O <=> D-Galactose + Melibiose (R05549, EC 3.2.1.22). Catalysed by alpha-galactosidase: PC41400_09705, PC41400_18090.
D-Glucose 1-phosphate <=> UDP-glucose. UTP + D-Glucose 1-phosphate <=> Diphosphate + UDP-glucose (R00289, EC 2.7.7.9). Catalysed by UTP--glucose-1-phosphate uridylyltransferase: galU (PC41400_05590), galU (PC41400_08815), galU (PC41400_22175), galU (PC41400_24500).
D-Glucose 1-phosphate <=> alpha-D-Glucose 6-phosphate (R00959, EC 5.4.2.2). Catalysed by phosphoglucomutase: PC41400_02565.
3-beta-D-Galactosyl-sn-glycerol <=> Glycerol + D-Galactose. 3-beta-D-Galactosyl-sn-glycerol + H2O <=> D-Galactose + Glycerol (R01104, EC 3.2.1.22). Catalysed by alpha-galactosidase: PC41400_09705, PC41400_18090.
Epimelibiose <=> D-Mannose + D-Galactose. Epimelibiose + H2O <=> D-Mannose + D-Galactose (R01329, EC 3.2.1.22). Catalysed by alpha-galactosidase: PC41400_09705, PC41400_18090.
Melibiitol <=> D-Sorbitol + D-Galactose. Melibiitol + H2O <=> D-Sorbitol + D-Galactose (R02926, EC 3.2.1.22). Catalysed by alpha-galactosidase: PC41400_09705, PC41400_18090.

Compounds on the reference map, across all species:
UDP-glucose; D-Glucose; UDP-alpha-D-galactose; D-Fructose 6-phosphate; Sucrose; D-Fructose; D-Glucose 1-phosphate; Glycerone phosphate; Glycerol; D-Glyceraldehyde 3-phosphate; D-Galactose; myo-Inositol; D-Mannose; Lactose; alpha-D-Glucose; alpha-D-Galactose 1-phosphate; Raffinose; D-Glyceraldehyde; alpha-D-Glucose 6-phosphate; D-Sorbitol; D-Tagatose; D-Galactonate; alpha-D-Galactose; D-Tagatose 6-phosphate; D-Galactose 6-phosphate; N-Acetyl-D-galactosamine; 2-Dehydro-3-deoxy-D-galactonate; alpha-D-Galactosyl-(1->3)-1D-myo-inositol; 2-Dehydro-3-deoxy-6-phospho-D-galactonate; Stachyose; Galactitol; D-Galactosamine; D-Galactono-1,5-lactone; D-Galactono-1,4-lactone; UDP-alpha-D-galactofuranose; D-Tagatose 1,6-bisphosphate; Lactose 6'-phosphate; Melibiitol; Epimelibiose; 3-beta-D-Galactosyl-sn-glycerol; Melibiose; D-Gal alpha 1->6D-Gal alpha 1->6D-Glucose; Galactan; Galactitol 1-phosphate; N-Acetyl-D-galactosamine 6-phosphate; D-Galactosamine 6-phosphate

Modules complete in this genome:
Galactose degradation, Leloir pathway, galactose => alpha-D-glucose-1P (M00632)
UDP-Gal biosynthesis, Gal => UDP-Gal (M00554)

Related pathways:
Glycolysis / Gluconeogenesis; Pentose phosphate pathway; Pentose and glucuronate interconversions; Fructose and mannose metabolism; Amino sugar and nucleotide sugar metabolism
